CTP biosynthesis via de novo pathway in Streptomyces tsukubensis NRRL18488

Class: Pyrimidine metabolism. Proteins placed by automatic annotation (unreviewed entries).

Sub-pathway: UDP from UMP (UMPK route)
Step 1 of 1: UMP kinase (EC 2.7.4.22). Genes: pyrH (STSU_008615, A0A7G3U9V8)
  UMP + ATP = UDP + ADP [RHEA:24400]

Sub-pathway: CTP from UDP
Step 2 of 2: CTP synthase (glutamine hydrolyzing) (EC 6.3.4.2). Genes: pyrG (STSU_028250, A0A7G3UM13)
  UTP + L-glutamine + ATP + H2O = CTP + L-glutamate + ADP + phosphate + 2 H(+) [RHEA:26426]
  UTP + NH4(+) + ATP = CTP + ADP + phosphate + 2 H(+) [RHEA:16597]
  L-glutamine + H2O = L-glutamate + NH4(+) [RHEA:15889]
